Galactose metabolism in Rhodobacter ferrooxidans

Class: Carbohydrate metabolism. Proteins placed by automatic annotation (unreviewed entries).

Member: UDP-glucose 4-epimerase (EC 5.1.3.2). Genes: Rsw2DRAFT_0724 (C8RY46), Rsw2DRAFT_2593 (C8S3G5)
  UDP-alpha-D-glucose = UDP-alpha-D-galactose [RHEA:22168]
